L-histidine biosynthesis in Sedimentitalea nanhaiensis

Class: Amino-acid biosynthesis. Proteins placed by automatic annotation (unreviewed entries).

Sub-pathway: L-histidine from 5-phospho-alpha-D-ribose 1-diphosphate
Step 1 of 9: ATP phosphoribosyltransferase (EC 2.4.2.17). Genes: SAMN05216236_11917 (A0A1I7CRI9)
  1-(5-phospho-beta-D-ribosyl)-ATP + diphosphate = 5-phospho-alpha-D-ribose 1-diphosphate + ATP [RHEA:18473]
Step 2 of 9: phosphoribosyl-ATP diphosphatase (EC 3.6.1.31). Genes: hisE (SAMN05216236_10875, A0A1I7B1B3)
  1-(5-phospho-beta-D-ribosyl)-ATP + H2O = 1-(5-phospho-beta-D-ribosyl)-5'-AMP + diphosphate + H(+) [RHEA:22828]
Step 3 of 9: phosphoribosyl-AMP cyclohydrolase (EC 3.5.4.19); phosphoribosyl-ATP diphosphatase (EC 3.6.1.31). Genes: hisI (SAMN05216236_1339, A0A1I7DRV4)
  1-(5-phospho-beta-D-ribosyl)-5'-AMP + H2O = 1-(5-phospho-beta-D-ribosyl)-5-[(5-phospho-beta-D-ribosylamino)methylideneamino]imidazole-4-carboxamide [RHEA:20049]
  1-(5-phospho-beta-D-ribosyl)-ATP + H2O = 1-(5-phospho-beta-D-ribosyl)-5'-AMP + diphosphate + H(+) [RHEA:22828]
Step 4 of 9: 1-(5-phosphoribosyl)-5-[(5-phosphoribosylamino)methylideneamino]imidazole-4-carboxamide isomerase (EC 5.3.1.16). Genes: hisA (SAMN05216236_10236, A0A1I6Y2J2), hisA (SAMN05216236_10878, A0A1I7B1H5)
  1-(5-phospho-beta-D-ribosyl)-5-[(5-phospho-beta-D-ribosylamino)methylideneamino]imidazole-4-carboxamide = 5-[(5-phospho-1-deoxy-D-ribulos-1-ylimino)methylamino]-1-(5-phospho-beta-D-ribosyl)imidazole-4-carboxamide [RHEA:15469]
Step 5 of 9: imidazole glycerol-phosphate synthase (EC 4.3.2.10). Genes: hisF (SAMN05216236_10876, A0A1I7B1D9)
  5-[(5-phospho-1-deoxy-D-ribulos-1-ylimino)methylamino]-1-(5-phospho-beta-D-ribosyl)imidazole-4-carboxamide + L-glutamine = D-erythro-1-(imidazol-4-yl)glycerol 3-phosphate + 5-amino-1-(5-phospho-beta-D-ribosyl)imidazole-4-carboxamide + L-glutamate + H(+) [RHEA:24793]
Step 5 of 9: imidazole glycerol-phosphate synthase (EC 4.3.2.10); glutaminase (EC 3.5.1.2). Genes: hisH (SAMN05216236_108119, A0A1I7B3P6)
  5-[(5-phospho-1-deoxy-D-ribulos-1-ylimino)methylamino]-1-(5-phospho-beta-D-ribosyl)imidazole-4-carboxamide + L-glutamine = D-erythro-1-(imidazol-4-yl)glycerol 3-phosphate + 5-amino-1-(5-phospho-beta-D-ribosyl)imidazole-4-carboxamide + L-glutamate + H(+) [RHEA:24793]
  L-glutamine + H2O = L-glutamate + NH4(+) [RHEA:15889]
Step 6 of 9: imidazoleglycerol-phosphate dehydratase (EC 4.2.1.19). Genes: hisB (SAMN05216236_108120, A0A1I7B3Q9)
  D-erythro-1-(imidazol-4-yl)glycerol 3-phosphate = 3-(imidazol-4-yl)-2-oxopropyl phosphate + H2O [RHEA:11040]
Step 7 of 9: histidinol-phosphate transaminase (EC 2.6.1.9). Genes: hisC (SAMN05216236_11170, A0A1I7BPI9), hisC (SAMN05216236_12942, A0A1I7DK05)
  L-histidinol phosphate + 2-oxoglutarate = 3-(imidazol-4-yl)-2-oxopropyl phosphate + L-glutamate [RHEA:23744]
Step 8 of 9: histidinol-phosphatase (EC 3.1.3.15). Genes: SAMN05216236_10296 (A0A1I6Y856)
  L-histidinol phosphate + H2O = L-histidinol + phosphate [RHEA:14465]
Step 9 of 9: histidinol dehydrogenase (EC 1.1.1.23). Genes: hisD (SAMN05216236_14311, A0A1I7E3T6)
  L-histidinol + 2 NAD(+) + H2O = L-histidine + 2 NADH + 3 H(+) [RHEA:20641]
